Organism: Halobacillus mangrovi. Proteins placed by automatic annotation (unreviewed entries).

Member: gamma-glutamyltransferase (EC 2.3.2.2); glutathione gamma-glutamate hydrolase (EC 3.4.19.13). Genes: HM131_03820 (A0A1W5ZRU0)
  an N-terminal (5-L-glutamyl)-[peptide] + an alpha-amino acid = 5-L-glutamyl amino acid + an N-terminal L-alpha-aminoacyl-[peptide] [RHEA:23904]
  glutathione + H2O = L-cysteinylglycine + L-glutamate [RHEA:28807]
  an S-substituted glutathione + H2O = an S-substituted L-cysteinylglycine + L-glutamate [RHEA:59468]

Pathway: glutathione metabolism (sulfur metabolism) in Halobacillus mangrovi.
